Organism: Flavobacterium sinopsychrotolerans. Proteins placed by automatic annotation (unreviewed entries).

Member: thymidylate synthase (EC 2.1.1.45). Genes: thyA (SAMN04487942_3062, A0A1H8QMV6)
  dUMP + (6R)-5,10-methylene-5,6,7,8-tetrahydrofolate = 7,8-dihydrofolate + dTMP [RHEA:12104]

Pathway: dTTP biosynthesis (pyrimidine metabolism) in Flavobacterium sinopsychrotolerans.
